UMP biosynthesis via de novo pathway in Streptomyces sporangiiformans

Class: Pyrimidine metabolism. Proteins placed by automatic annotation (unreviewed entries).

Sub-pathway: (S)-dihydroorotate from bicarbonate
Step 1 of 3: carbamoyl-phosphate synthase (glutamine-hydrolyzing) (EC 6.3.5.5); glutaminase (EC 3.5.1.2). Genes: carA (FGD71_024595, A0A505DAJ6)
  hydrogencarbonate + L-glutamine + 2 ATP + H2O = carbamoyl phosphate + L-glutamate + 2 ADP + phosphate + 2 H(+) [RHEA:18633]
  L-glutamine + H2O = L-glutamate + NH4(+) [RHEA:15889]
Step 1 of 3: carbamoyl-phosphate synthase (glutamine-hydrolyzing) (EC 6.3.5.5); carbamoyl-phosphate synthase (ammonia) (EC 6.3.4.16). Genes: carB (FGD71_024590, A0A505DKR9)
  hydrogencarbonate + L-glutamine + 2 ATP + H2O = carbamoyl phosphate + L-glutamate + 2 ADP + phosphate + 2 H(+) [RHEA:18633]
  hydrogencarbonate + NH4(+) + 2 ATP = carbamoyl phosphate + 2 ADP + phosphate + 2 H(+) [RHEA:18029]
Step 2 of 3: aspartate carbamoyltransferase (EC 2.1.3.2). Genes: pyrB (FGD71_024610, A0A505D564)
  carbamoyl phosphate + L-aspartate = N-carbamoyl-L-aspartate + phosphate + H(+) [RHEA:20013]
Step 3 of 3: dihydroorotase (EC 3.5.2.3). Genes: pyrC (FGD71_024605, A0A505DB76)
  (S)-dihydroorotate + H2O = N-carbamoyl-L-aspartate + H(+) [RHEA:24296]

Sub-pathway: orotate from (S)-dihydroorotate (quinone route)
Step 1 of 1: dihydroorotate dehydrogenase (quinone) (EC 1.3.5.2). Genes: pyrD (FGD71_024585, A0A505DGG4)
  (S)-dihydroorotate + a quinone = orotate + a quinol [RHEA:30187]

Sub-pathway: UMP from orotate
Step 1 of 2: orotate phosphoribosyltransferase (EC 2.4.2.10). Genes: pyrE (FGD71_018710, A0A505D8J5)
  orotidine 5'-phosphate + diphosphate = orotate + 5-phospho-alpha-D-ribose 1-diphosphate [RHEA:10380]
Step 2 of 2: orotidine-5'-phosphate decarboxylase (EC 4.1.1.23). Genes: pyrF (FGD71_024580, A0A505DA50)
  orotidine 5'-phosphate + H(+) = UMP + CO2 [RHEA:11596]
